A KEGG organism pathway
Organism: Dictyostelium discoideum (cellular slime mold) (Eukaryotes > Protists > Amoebozoa > Dictyostelia)
Derived from the reference map by orthology, which does not show that the pathway is active here.

Reactions
* 2-Oxoadipate <=> L-2-Aminoadipate. L-2-Aminoadipate + 2-Oxoglutarate <=> 2-Oxoadipate + L-Glutamate (R01939, EC 2.6.1.39). Catalysed by kynurenine/2-aminoadipate aminotransferase: DDB_G0287711.
* L-2-Aminoadipate 6-semialdehyde <=> N6-(L-1,3-Dicarboxypropyl)-L-lysine. N6-(L-1,3-Dicarboxypropyl)-L-lysine + NADP+ + H2O <=> L-Glutamate + L-2-Aminoadipate 6-semialdehyde + NADPH + H+ (R02315, EC 1.5.1.10). Catalysed by saccharopine dehydrogenase (NADP+, L-glutamate forming): sdh (DDB_G0285267).
* LL-2,6-Diaminoheptanedioate <=> meso-2,6-Diaminoheptanedioate (R02735, EC 5.1.1.7). Catalysed by diaminopimelate epimerase: DDB_G0289455, dafE (DDB_G0267388), DDB_G0270030, DDB_G0270032.

Name of this pathway: Lysine biosynthesis - Dictyostelium discoideum (cellular slime mold)
KEGG pathway ddi00300
Class: Metabolism > Amino acid metabolism
